Organism: Trochodendron aralioides
Source: MapMan bin assignment (PLAZA 5.0)

Genes assigned to this bin (6):
TAR633G2777, TAR623G1446, TAR376G0093, TAR376G1036, TAR636G3448, TAR376G0668

MapMan bin: Protein homeostasis > proteolysis > protease inhibitor activities > PR6 protease inhibitor
Identifier: 19.4.6.4
Parent bin: Protein homeostasis > proteolysis > protease inhibitor activities
